7,8-dihydroneopterin triphosphate biosynthesis in Georgenia satyanarayanai

Class: Cofactor biosynthesis. Proteins placed by automatic annotation (unreviewed entries).

Sub-pathway: 7,8-dihydroneopterin triphosphate from GTP
Step 1 of 1: GTP cyclohydrolase I (EC 3.5.4.16). Genes: folE (SAMN05216184_10639, A0A2Y9BYC3)
  GTP + H2O = 7,8-dihydroneopterin 3'-triphosphate + formate + H(+) [RHEA:17473]
